One subsystem of 414765.3 (emmamglass/ProbioticsAndWomensHealth), a genome-scale metabolic model of Vibrio cidicii: 23 reactions and 39 genes.
The model file names no subsystems; reactions are grouped by the subsystem or pathway that their identifiers have in BiGG, VMH, KEGG or MetaCyc, so a group may be only a fragment of its pathway.
Identifiers like vvu:VV1_0169 are KEGG genes, often of other species, which seem to stand in for this genome's matching genes.

1. Phosphoglucomutase, EC 5.4.2.2, 5.4.2.7
   Ribose 1-phosphate <=> alpha-D-Ribose 5-phosphate  (cytosol)
   Genes: vvu:VV1_0169 or vvu:VV1_1727 or salx:SALLE_v1c03860 or glo:Glov_1605

2. Transketolase, EC 2.2.1.1
   D-Xylulose5-phosphate + alpha-D-Ribose 5-phosphate <=> Glyceraldehyde3-phosphate + Sedoheptulose7-phosphate  (cytosol)
   Genes: vvm:VVMO6_00445

3. 2-Deoxy-D-Ribose-5-Phosphate Acetaldehyde-Lyase (D-Glyceraldehyde-3-Phosphate-Forming), EC 4.1.2.4
   deoxyribose-5-phosphate <=> Acetaldehyde + Glyceraldehyde3-phosphate  (cytosol)
   Genes: tid:Thein_0176 or vvy:VV2679

4. 2-Dehydro-3-Deoxy-D-Gluconate-6-Phosphate D-Glyceraldehyde-3-Phosphate-Lyase, EC 4.1.2.-, 4.1.2.14
   2-Keto-3-deoxy-6-phosphogluconate <=> Pyruvate + Glyceraldehyde3-phosphate  (cytosol)
   Genes: vpf:M634_02330 or vaf:D1115_22245 or vaf:D1115_15495

5. D-Fructose 6-phosphate:D-glyceraldehyde-3-phosphate glycolaldehyde transferase, EC 2.2.1.1
   D-Xylulose5-phosphate + D-Erythrose4-phosphate <=> Glyceraldehyde3-phosphate + 6-O-phosphonato-beta-D-fructofuranose  (cytosol)
   Genes: vvm:VVMO6_00445

6. Transaldolase, EC 2.2.1.2
   Glyceraldehyde3-phosphate + Sedoheptulose7-phosphate <=> D-fructose-6-phosphate + D-Erythrose4-phosphate  (cytosol)
   Genes: vvy:VVA1101

7. D-Arabino-Hex-3-Ulose-6-Phosphate Isomerase, EC 5.3.1.27
   D-arabino-6-Phospho-hex-3-ulose <=> 6-O-phosphonato-beta-D-fructofuranose  (cytosol)
   Genes: mmet:MCMEM_0644

8. D-glucose:ubiquinone oxidoreductase, EC 1.1.5.2
   Q + ALPHA-D-GLUCOSE <=> Gluconolactone + QH2  (cytosol)
   Genes: mgin:FRZ54_23720 or hma:pNG7073

9. D-Glucono-1,5-lactone lactonohydrolase, EC 3.1.1.17
   H2O + Gluconolactone <=> GLCN + H+  (cytosol)
   Genes: luo:HHL09_09095

10. Gluconokinase, EC 2.7.1.12
   GLCN + ATP <=> 6-Phospho-D-gluconate + ADP + H+  (cytosol)
   Genes: vvu:VV1_1100 or psj:PSJM300_09350

11. Phosphogluconate Dehydrogenase (Decarboxylating), EC 1.1.1.351, 1.1.1.44
   NADP + 6-Phospho-D-gluconate <=> NADPH + CO2 + D-Ribulose5-phosphate  (cytosol)
   Genes: vfl:AL536_05820 or mkr:MKOR_00050 or snu:SPNA45_01674

12. 5-phosphoribose isomerase, EC 5.3.1.6
   ribose-5-phosphate <=> D-Ribulose5-phosphate  (cytosol)
   Genes: dfg:B0537_15720 or vvu:VV1_1547

13. D-Arabino-Hex-3-Ulose-6-Phosphate Formaldehyde-Lyase (D-Ribulose-5-Phosphate-Forming), EC 4.1.2.43
   Formaldehyde + D-Ribulose5-phosphate <=> D-arabino-6-Phospho-hex-3-ulose  (cytosol)
   Genes: mmet:MCMEM_0644

14. Erythrose-4-Phosphate Epimerase, EC 5.1.3.1
   D-Ribulose5-phosphate <=> D-Xylulose5-phosphate  (cytosol)
   Genes: vco:VC0395_A2202

15. 6-Phosphogluconolactonase, EC 3.1.1.31
   H2O + 6-phospho-D-glucono-1-5-lactone <=> H+ + 6-Phospho-D-gluconate  (cytosol)
   Genes: vvm:VVMO6_04049 or vow:A9237_16230

16. 6-Phospho-D-gluconate hydro-lyase(2-dehydro-3-deoxy-6-phospho-D-gluconate-forming), EC 4.2.1.12
   6-Phospho-D-gluconate => H2O + 2-Dehydro-3-deoxy-D-galactonate 6-phosphate  (cytosol)
   Genes: vvy:VV0059

17. ATP:2-dehydro-3-deoxy-D-gluconate 6-phosphotransferase, EC 2.7.1.45
   ATP + 2-keto-3-deoxygluconate <=> 2-Dehydro-3-deoxy-D-galactonate 6-phosphate + ADP + H+  (cytosol)
   Genes: sulz:C1J03_17390 or vaf:D1115_15490 or vaf:D1115_22240 or llp:GH975_03455 or vcy:IX92_16345

18. Ribokinase, EC 2.7.1.15
   D-Ribose + ATP <=> ribose-5-phosphate + ADP + H+  (cytosol)
   Genes: efe:EFER_0074 or vvu:VV2_0065 or phau:PH4a_17015 or mbj:KQ51_01759 or pvl:AOB99_08105

19. 5-phosphoribose pyrophosphorylase, EC 2.7.6.1
   ATP + ribose-5-phosphate <=> AMP + H+ + PRPP  (cytosol)
   Genes: vvu:VV1_0257

20. 6-phosphoglucose dehydrogenase, EC 1.1.1.49
   NADP + beta-D-Glucose 6-phosphate <=> 6-phospho-D-glucono-1-5-lactone + NADPH + H+  (cytosol)
   Genes: vvu:VV1_2684

21. 2-Deoxy-D-ribose 1-phosphate 1,5-phosphomutase, EC 5.4.2.7
   deoxyribose-1-phosphate <=> deoxyribose-5-phosphate  (cytosol)
   Genes: vvu:VV1_1727

22. Deoxyribokinase, EC 2.7.1.15
   ADP + H+ + deoxyribose-5-phosphate <=> Thyminose + ATP  (cytosol)
   Genes: efe:EFER_0074 or vvu:VV2_0065 or phau:PH4a_17015 or mbj:KQ51_01759 or pvl:AOB99_08105

23. ATP:(R)-glycerate 2-phosphotransferase, EC 2.7.1.-, 2.7.1.165, 2.7.1.31
   ATP + Glycerate <=> ADP + H+ + 2-Phospho-D-glycerate  (cytosol)
   Genes: vvy:VV2752

Genes: vvu:VV1_0169, vvu:VV1_1727, salx:SALLE_v1c03860, glo:Glov_1605, mgin:FRZ54_23720, hma:pNG7073, tid:Thein_0176, vvy:VV2679, efe:EFER_0074, vvu:VV2_0065, phau:PH4a_17015, mbj:KQ51_01759, pvl:AOB99_08105, sulz:C1J03_17390, vaf:D1115_15490, vaf:D1115_22240, llp:GH975_03455, vcy:IX92_16345, vvu:VV1_1100, psj:PSJM300_09350, vpf:M634_02330, vaf:D1115_22245, vaf:D1115_15495, dfg:B0537_15720, vvu:VV1_1547, vvu:VV1_2684, vfl:AL536_05820, mkr:MKOR_00050, snu:SPNA45_01674, vvm:VVMO6_04049, vow:A9237_16230, mmet:MCMEM_0644, vvu:VV1_0257, vvm:VVMO6_00445, vvy:VV0059, vvy:VVA1101, luo:HHL09_09095, vco:VC0395_A2202, vvy:VV2752

Subsystem: Pentose phosphate pathway